A KEGG organism pathway
Organism: Shewanella aestuarii (Prokaryotes > Bacteria > other Gammaproteobacteria > Shewanella)
Genes are placed on KEGG's reference pathway by orthology. The organism may not use every step.

[Reaction sequence 1 (genes listed for only part of it)]
Step 1: L-Glutamate => 4-Aminobutanoate. Reaction R00261. No gene is listed for this step.
Step 2: 4-Aminobutanoate <=> Succinate semialdehyde. 4-Aminobutanoate + 2-Oxoglutarate <=> Succinate semialdehyde + L-Glutamate (R01648, EC 2.6.1.19). Catalysed by 4-aminobutyrate aminotransferase / (S)-3-amino-2-methylpropionate transaminase / 5-aminovalerate transaminase: gabT (HBH39_13000).
Step 3: Succinate semialdehyde => Succinate. Succinate semialdehyde + NAD+ + H2O <=> Succinate + NADH + H+ (R00713, EC 1.2.1.16). Catalysed by succinate-semialdehyde dehydrogenase / glutarate-semialdehyde dehydrogenase: gabD (HBH39_13005). Alternatively: Succinate semialdehyde + NADP+ + H2O <=> Succinate + NADPH + H+ (R00714, EC 1.2.1.16, 1.2.1.79). Catalysed by succinate-semialdehyde dehydrogenase / glutarate-semialdehyde dehydrogenase: gabD.

[Further reactions]
* L-Glutamate <=> Ammonia + 2-Oxoglutarate. L-Glutamate + NAD+ + H2O <=> 2-Oxoglutarate + Ammonia + NADH + H+ (R00243, EC 1.4.1.2). Catalysed by glutamate dehydrogenase: HBH39_08070.
* L-Glutamate <=> Ammonia + 2-Oxoglutarate. L-Glutamate + NADP+ + H2O <=> 2-Oxoglutarate + Ammonia + NADPH + H+ (R00248, EC 1.4.1.13). Catalysed by glutamate synthase (NADPH) large chain: gltB (HBH39_12810); glutamate synthase (NADPH) small chain: HBH39_12815.
* L-Glutamine + 2-Oxoglutarate => L-Glutamate. 2 L-Glutamate + NADP+ <=> L-Glutamine + 2-Oxoglutarate + NADPH + H+ (R00114, EC 1.4.1.13). Catalysed by glutamate synthase (NADPH) large chain: gltB; glutamate synthase (NADPH) small chain: HBH39_12815.
* L-Glutamate => L-Glutamine. ATP + L-Glutamate + Ammonia <=> ADP + Orthophosphate + L-Glutamine (R00253, EC 6.3.1.2). Catalysed by glutamine synthetase: HBH39_13040, glnA (HBH39_16335).
* L-Glutamine => Ammonia + L-Glutamate. L-Glutamine + H2O <=> L-Glutamate + Ammonia (R00256, EC 3.5.1.2, 6.3.5.5). Catalysed by glutaminase: glsB (HBH39_12320); carbamoyl-phosphate synthase large subunit: carB (HBH39_13150); carbamoyl-phosphate synthase small subunit: carA (HBH39_13155).
* L-Glutamine => Carbamoyl phosphate. 2 ATP + L-Glutamine + HCO3- + H2O <=> 2 ADP + Orthophosphate + L-Glutamate + Carbamoyl phosphate (R00575, EC 6.3.5.5). Catalysed by carbamoyl-phosphate synthase large subunit: carB; carbamoyl-phosphate synthase small subunit: carA.
* L-Glutamine => D-Glucosamine 6-phosphate. L-Glutamine + D-Fructose 6-phosphate <=> L-Glutamate + D-Glucosamine 6-phosphate (R00768, EC 2.6.1.16). Catalysed by glutamine---fructose-6-phosphate transaminase (isomerizing): HBH39_12405, glmS (HBH39_17395).
* L-Glutamine => 5-Phosphoribosylamine. 5-Phosphoribosylamine + Diphosphate + L-Glutamate <=> L-Glutamine + 5-Phospho-alpha-D-ribose 1-diphosphate + H2O (R01072, EC 2.4.2.14). Catalysed by amidophosphoribosyltransferase: purF (HBH39_06350).
* (S)-1-Pyrroline-5-carboxylate <=> L-Glutamate. (S)-1-Pyrroline-5-carboxylate + NAD+ + 2 H2O <=> L-Glutamate + NADH + H+ (R00707, EC 1.2.1.88). Catalysed by RHH-type transcriptional regulator, proline utilization regulon repressor / proline dehydrogenase / delta 1-pyrroline-5-carboxylate dehydrogenase: putA (HBH39_02735).
* (S)-1-Pyrroline-5-carboxylate <=> L-Glutamate. (S)-1-Pyrroline-5-carboxylate + NADP+ + 2 H2O <=> L-Glutamate + NADPH + H+ (R00708, EC 1.2.1.88). Catalysed by RHH-type transcriptional regulator, proline utilization regulon repressor / proline dehydrogenase / delta 1-pyrroline-5-carboxylate dehydrogenase: putA.
* L-Alanine <=> Pyruvate. L-Alanine + 2-Oxoglutarate <=> Pyruvate + L-Glutamate (R00258, EC 2.6.1.2). Catalysed by alanine-synthesizing transaminase: HBH39_08635.
* Pyruvate => L-Alanine. L-Alanine + NAD+ + H2O <=> Pyruvate + Ammonia + NADH + H+ (R00396, EC 1.4.1.1). Catalysed by alanine dehydrogenase: ald (HBH39_09545).
* L-Alanine => Pyruvate. L-Alanine + Glyoxylate <=> Pyruvate + Glycine (R00369, EC 2.6.1.44). Catalysed by alanine-glyoxylate transaminase / serine-glyoxylate transaminase / serine-pyruvate transaminase: HBH39_15950.
* L-Aspartate <=> Oxaloacetate. L-Aspartate + 2-Oxoglutarate <=> Oxaloacetate + L-Glutamate (R00355, EC 2.6.1.1). Catalysed by aspartate aminotransferase: HBH39_09110.
* L-Aspartate => Oxaloacetate. L-Aspartate + H2O + Oxygen <=> Oxaloacetate + Ammonia + Hydrogen peroxide (R00357, EC 1.4.3.16). Catalysed by L-aspartate oxidase: nadB (HBH39_12735).
* L-Aspartate => L-Alanine. L-Aspartate <=> L-Alanine + CO2 (R00397, EC 4.1.1.12). Catalysed by aspartate 4-decarboxylase: HBH39_15210.
* L-Asparagine => L-Aspartate. L-Asparagine + H2O <=> L-Aspartate + Ammonia (R00485, EC 3.5.1.1). Catalysed by L-asparaginase: ansA (HBH39_08615); L-asparaginase / beta-aspartyl-peptidase: HBH39_06720.
* L-Aspartate <=> L-Asparagine. ATP + L-Aspartate + L-Glutamine + H2O <=> AMP + Diphosphate + L-Asparagine + L-Glutamate (R00578, EC 6.3.5.4). Catalysed by asparagine synthase (glutamine-hydrolysing): asnB (HBH39_09810).
* L-Aspartate => N6-(1,2-Dicarboxyethyl)-AMP. GTP + IMP + L-Aspartate <=> GDP + Orthophosphate + N6-(1,2-Dicarboxyethyl)-AMP (R01135, EC 6.3.4.4). Catalysed by adenylosuccinate synthase: HBH39_02585.
* N6-(1,2-Dicarboxyethyl)-AMP => Fumarate. N6-(1,2-Dicarboxyethyl)-AMP <=> Fumarate + AMP (R01083, EC 4.3.2.2). Catalysed by adenylosuccinate lyase: purB (HBH39_09980).
* L-Aspartate => N-Carbamoyl-L-aspartate. Carbamoyl phosphate + L-Aspartate <=> Orthophosphate + N-Carbamoyl-L-aspartate (R01397, EC 2.1.3.2). Catalysed by aspartate carbamoyltransferase catalytic subunit: HBH39_12895.
* L-Aspartate => N-(L-Arginino)succinate. ATP + L-Citrulline + L-Aspartate <=> AMP + Diphosphate + N-(L-Arginino)succinate (R01954, EC 6.3.4.5). Catalysed by argininosuccinate synthase: HBH39_00995.
* N-(L-Arginino)succinate => Fumarate. N-(L-Arginino)succinate <=> Fumarate + L-Arginine (R01086, EC 4.3.2.1). Catalysed by argininosuccinate lyase: argH (HBH39_01000).

Name of this pathway: Alanine, aspartate and glutamate metabolism - Shewanella aestuarii
KEGG pathway saes00250
Class: Metabolism > Amino acid metabolism
